One subsystem of 1940621.7 (emmamglass/ProbioticsAndWomensHealth), a genome-scale metabolic model of Pseudomonas alloputida: 8 reactions and 1 gene.
The model file names no subsystems; reactions are grouped by the subsystem or pathway that their identifiers have in BiGG, VMH, KEGG or MetaCyc, so a group may be only a fragment of its pathway.

reaction | equation | compartment | EC | gene rule | PMID
rxn07760 | 1-Methylxanthine + NADPH + O2 + H+ -> Formaldehyde + XAN + H2O + NADP | cytosol | 1.13.12.- | ag:AFD03116 | -
rxn07746 | Caffeine + NADPH + O2 + H+ -> Theobromine + H2O + NADP + Formaldehyde | cytosol | 1.13.12.- | ag:AFD03116 | -
rxn07763 | Theophylline + NADH + O2 + H+ -> 3-Methylxanthine + H2O + NAD + Formaldehyde | cytosol | 1.13.12.- | ag:AFD03116 | -
rxn07745 | NADH + O2 + H+ + Caffeine -> H2O + NAD + Formaldehyde + Theobromine | cytosol | 1.13.12.-, 1.14.13.178 | ag:AFD03116 | -
rxn07764 | NADPH + O2 + H+ + Theophylline -> H2O + NADP + Formaldehyde + 3-Methylxanthine | cytosol | 1.13.12.- | ag:AFD03116 | -
rxn07747 | Paraxanthine + NADH + O2 + H+ -> 7-Methylxanthine + H2O + NAD + Formaldehyde | cytosol | 1.13.12.- | ag:AFD03116 | -
rxn07759 | NADH + O2 + H+ + 1-Methylxanthine -> H2O + NAD + Formaldehyde + XAN | cytosol | 1.13.12.- | ag:AFD03116 | -
rxn07748 | NADPH + O2 + H+ + Paraxanthine -> H2O + NADP + Formaldehyde + 7-Methylxanthine | cytosol | 1.13.12.- | ag:AFD03116 | -

Subsystem: Caffeine metabolism